Organism: Ktedonosporobacter rubrisoli SCAWS-G2, genome GCF_004208415.1 (Chloroflexota); 5 of 18 orthologous groups of one pathway present.

- VirB4, Type IV secretion system ATPase VirB4 (COG3451): EPA93_RS43295 (WP_165423782.1, 815 aa)
- VirB11, Type IV secretion system ATPase VirB11/Archaellum biosynthesis ATPase ArlI/FlaI (COG0630): EPA93_RS21715 (WP_129889522.1, 280 aa), EPA93_RS41040 (WP_129893087.1, 284 aa)
- VirD2, Type IV secretion/DNA transfer system DNA endonuclease (relaxase) VirD2 (COG3843): EPA93_RS32595 (WP_129891522.1, 212 aa)
- VirD4, Type IV secretion/DNA transfer system ATPase VirD4/TraG/TraD (COG3505): EPA93_RS03930 (WP_129885785.1, 479 aa), EPA93_RS32600 (WP_165423544.1, 524 aa), EPA93_RS43330 (WP_129893518.1, 575 aa)
- TraF, Type IV secretion/DNA transfer system protease TraF (COG4959): EPA93_RS30825 (WP_242527176.1, 193 aa)
Not found in this genome: VirB1 (COG6031), VirB2 (COG3838), VirB3 (COG3702), VirB5 (COG6032), VirB6 (COG3704), VirB7 (COG6033), VirB8 (COG3736), VirB9 (COG3504), VirB10 (COG2948), VirJ (COG3946), TrbD (COG5268), TrbF (COG3701), TrbL (COG3846)

Pathway or system: Type IV secretion system.
